KBase model GCF_000012225.1: Glycine, serine and threonine metabolism
Organism: Aster yellows witches'-broom phytoplasma AYWB
7 reactions and 1 gene.
The model file names no subsystems; reactions are grouped by the subsystem or pathway that their identifiers have in BiGG, VMH, KEGG or MetaCyc, so a group may be only a fragment of its pathway.

reaction | equation | compartment | EC | gene rule | PMID
5,10-Methylenetetrahydrofolate:glycine hydroxymethyltransferase | H2O + Glycine + 5-10-Methylenetetrahydrofolate ⇌ L-Serine + Tetrahydrofolate | cytosol | 2.1.2.1 | AYWB_RS02635 | -
L-Serine:glyoxylate aminotransferase | Glycine + Hydroxypyruvate → Glyoxalate + L-Serine | cytosol | 2.6.1.45 | - | -
L-serine ammonia-lyase | NH3 + Pyruvate → L-Serine | cytosol | 4.2.1.13, 4.3.1.17, 4.3.1.19 | - | -
ATP:L-aspartate 4-phosphotransferase | ATP + L-Aspartate → ADP + 4-Phospho-L-aspartate | cytosol | 2.7.2.4 | - | -
L-Aspartate-4-semialdehyde:NADP+ oxidoreductase (phosphorylating) | NADPH + H+ + 4-Phospho-L-aspartate → NADP + Phosphate + L-Aspartate4-semialdehyde | cytosol | 1.2.1.11 | - | -
L-threonine ammonia-lyase (2-oxobutanoate-forming) | L-Threonine → NH3 + 2-Oxobutyrate | cytosol | 4.3.1.19 | - | -
Succinyl-CoA:glycine C-succinyl-transferase(decarboxylating) | Glycine + H+ + Succinyl-CoA → CoA + CO2 + 5-Aminolevulinate | cytosol | 2.3.1.37 | - | -